Organism: Rattus norvegicus (translated from human by orthology)
Modification: phosphorylation
Evidence: text mining, prediction, high-throughput screens or automatic expansion of pathway diagrams; not curated as such by hand; the effect may be indirect

Proteins and sites reported downstream:
Ptk2: Tyr397 [REACH; PMID 29700289]

Upstream protein: Opn1mw